Hopanoid biosynthesis in Candidatus Frankia alpina

Class: Secondary metabolite biosynthesis. Proteins placed by automatic annotation (unreviewed entries).

Other members. Genes: shc (E7Y31_08565, A0A4S5ERF3), E7Y31_02945 (A0A4S5EUK6)
